RNA polymerase in Succinivibrio dextrinosolvens ASCUSBF53

Genome GCF_016747875.1 (Gammaproteobacteria); 8 of 16 orthologous groups present.

- RpoA, DNA-directed RNA polymerase, alpha subunit/40 kD subunit (COG0202): JKJ12_RS02610 (WP_031490552.1, 330 aa), JKJ12_RS02620 (WP_037971903.1, 329 aa)
- RpoB, DNA-directed RNA polymerase, beta subunit/140 kD subunit (COG0085): JKJ12_RS00510 (WP_031492438.1, 1493 aa)
- RpoC, DNA-directed RNA polymerase, beta' subunit/160 kD subunit (COG0086): JKJ12_RS00505 (WP_231475314.1, 1483 aa)
- RpoD, DNA-directed RNA polymerase, sigma subunit (sigma70/sigma32) (COG0568): JKJ12_RS00930 (WP_237280649.1, 300 aa), JKJ12_RS05105 (WP_078929535.1, 652 aa), JKJ12_RS11540 (WP_202108346.1, 322 aa)
- RpoE, DNA-directed RNA polymerase specialized sigma subunit, sigma24 family (COG1595): JKJ12_RS00020 (WP_031491003.1, 198 aa)
- RpoN, DNA-directed RNA polymerase specialized sigma subunit, sigma54 homolog (COG1508): JKJ12_RS00910 (WP_202108452.1, 532 aa)
- RpoZ, DNA-directed RNA polymerase, subunit K/omega (COG1758): JKJ12_RS01415 (WP_031491528.1, 94 aa)
- FliA, DNA-directed RNA polymerase specialized sigma subunit (COG1191): JKJ12_RS09305 (WP_231475300.1, 228 aa)
Not found in this genome: RpoE (COG3343), RpoEps (COG5503), RpoF (COG1460), RPB5 (COG2012), RPB7 (COG1095), RPB9 (COG1594), RPB11 (COG1761), RPC10 (COG1996)
